Phytohormone action > abscisic acid > perception and signalling > signal transducer (SDIR1)
Utricularia gibba, MapMan bin assignment (PLAZA 5.0)

Identifier: 11.1.2.5
Parent bin: Phytohormone action > abscisic acid > perception and signalling

Genes assigned to this bin (1):
- unitig_0.g1019
